RNA processing > pre-mRNA splicing > U12-type-intron-specific minor spliceosome > splicing factor (RBM48)
Zostera marina, MapMan bin assignment (PLAZA 5.0)

Identifier: 16.2.4.4
Parent bin: RNA processing > pre-mRNA splicing > U12-type-intron-specific minor spliceosome

Genes assigned to this bin (1):
- Zosma04g05170
